# Coenzyme metabolism > FMN/FAD biosynthesis > riboflavin kinase

Organism: Elaeis guineensis
Source: MapMan bin assignment (PLAZA 5.0)

Genes assigned to this bin (3):
- p5.00_sc00065_p0073
- p5.00_sc00185_p0020
- p5.00_sc00231_p0007

Identifier: 7.10.9
Parent bin: Coenzyme metabolism > FMN/FAD biosynthesis
